Organism: Sequoiadendron giganteum
Source: MapMan bin assignment (PLAZA 5.0)

Monofunctional enoyl-CoA hydratase (1):
SEGI_22358

Monofunctionial hydroxyacyl-CoA dehydrogenase (1):
SEGI_30643

MapMan bin: Lipid metabolism > lipid degradation > fatty acid degradation > alternative beta-oxidation
Identifier: 5.7.3.3
Parent bin: Lipid metabolism > lipid degradation > fatty acid degradation
Child terms with annotated genes: Lipid metabolism > lipid degradation > fatty acid degradation > alternative beta-oxidation > monofunctional enoyl-CoA hydratase (1); Lipid metabolism > lipid degradation > fatty acid degradation > alternative beta-oxidation > monofunctionial hydroxyacyl-CoA dehydrogenase (1)
